Organism: Sula dactylatra. Proteins placed by automatic annotation (unreviewed entries).

Other members. Genes: Otc (SULDAC_R07856, A0A851A8F0)

Pathway: urea cycle (nitrogen metabolism) in Sula dactylatra.
